Glycine biosynthesis in Streptomyces afghaniensis 772

Class: Amino-acid biosynthesis. Proteins placed by automatic annotation (unreviewed entries).

Sub-pathway: glycine from L-serine
Step 1 of 1: glycine hydroxymethyltransferase (EC 2.1.2.1). Genes: glyA (STAFG_6131, S4MMM3), glyA (STAFG_4891, S4MN16), glyA (STAFG_3643, S4MRM0), glyA (STAFG_7879, S4NAN2), glyA (STAFG_7619, S4NB96)
  (6R)-5,10-methylene-5,6,7,8-tetrahydrofolate + glycine + H2O = (6S)-5,6,7,8-tetrahydrofolate + L-serine [RHEA:15481]
